L-glutamate biosynthesis II

Organism: Arabidopsis thaliana
Source: AraCyc 15.0
This pathway was predicted computationally in this organism.

Steps:
1. ammonium + NAD(P)H + 2-oxoglutarate + H+ <=> NAD(P)+ + H2O + L-glutamate (EC 1.4.1.3; GLUTAMATE-DEHYDROGENASE-NADP+-RXN)
   enzyme: glutamate dehydrogenase [NAD(P)+], encoded by AT5G18170.1, AT3G03910.1, AT5G07440.1; evidence: computational

Genes (3): GDH1, GDH3, GDH2

Identifier: GLUTAMATE-SYN2-PWY
Pathway class: L-glutamate Biosynthesis
Linked pathways: L-glutamate -> L-ornithine biosynthesis I -> L-proline biosynthesis I
Evidence: computational

Summary:
Supporting evidence for this pathway in Arabidopsis thaliana col: This pathway is on the list of Accept-If-Predicted Pathways, which includes pathways that are present widely throughout the plant kingdom. 

Summary from MetaCyc:

Glutamate is biosynthesized in the mitochondrion from the tricarboxylic acid (TCA) cycle intermediate α-ketoglutarate. As shown in this pathway, glutamate dehydrogenase NAD(P)+ produces glutamate by reductive amination of α-ketoglutarate with ammonia. Glutamate is a precursor of proline, ornithine, arginine and glutamine.

Other reactions of glutamate biosynthesis are also found. In bacteria, glutamate dehydrogenase and glutamate synthase are both involved in ammonia assimilation. Glutamate synthase (NADPH) (see pathway L-glutamate biosynthesis I) is widespread in bacteria and is utilized at low concentrations of ammonia. Glutamate dehydrogenase (NADP+) (see pathway L-glutamate biosynthesis III) does not appear to operate when ammonia is scarce. In fungi and plants, glutamate synthase (NADH) is also involved in ammonia assimilation (see pathway L-glutamate biosynthesis IV). Plants and cyanobacteria [PMID 10898944] can use a ferredoxin-dependent glutamate synthase (see pathway L-glutamate biosynthesis V).
